Organism: Hyphomonas johnsonii MHS-2. Proteins placed by automatic annotation (unreviewed entries).

Member: 6-carboxytetrahydropterin synthase (EC 4.1.2.50). Genes: HJO_08357 (A0A059FR66)
  7,8-dihydroneopterin 3'-triphosphate + H2O = 6-carboxy-5,6,7,8-tetrahydropterin + triphosphate + acetaldehyde + 2 H(+) [RHEA:27966]
Member: 7-carboxy-7-deazaguanine synthase (EC 4.3.99.3). Genes: queE (HJO_08352, A0A059FQR5)
  6-carboxy-5,6,7,8-tetrahydropterin + H(+) = 7-carboxy-7-carbaguanine + NH4(+) [RHEA:27974]
Member: 7-cyano-7-deazaguanine synthase (EC 6.3.4.20). Genes: queC (HJO_08347, A0A059FQZ2)
  7-carboxy-7-carbaguanine + NH4(+) + 2 ATP = 7-cyano-7-carbaguanine + 2 AMP + 2 diphosphate + 2 H(+) [RHEA:27982]

Pathway: 7-cyano-7-deazaguanine biosynthesis (purine metabolism) in Hyphomonas johnsonii MHS-2.
